A KEGG organism pathway
Organism: Chitinophaga oryzae (Prokaryotes > Bacteria > Bacteroidota > Chitinophaga)
Genes are placed on KEGG's reference pathway by orthology. The organism may not use every step.

Reaction sequence 1 (genes listed for only part of it):
Step 1: Sulfur-carrier protein => Adenylyl-[sulfur-carrier protein]. Reaction R07459. No gene is listed for this step.
Step 2: Adenylyl-[sulfur-carrier protein] => Thiocarboxy-[sulfur-carrier protein]. Reaction R07461. No gene is listed for this step.
Step 3: New starting compound: L-Tyrosine => Iminoglycine. L-Tyrosine + S-Adenosyl-L-methionine + Reduced acceptor <=> Iminoglycine + 4-Cresol + 5'-Deoxyadenosine + L-Methionine + Acceptor (R10246, EC 4.1.99.19). Catalysed by 2-iminoacetate synthase: thiH (HF329_25950).
Step 4: 1-Deoxy-D-xylulose 5-phosphate + Iminoglycine + Thiocarboxy-[sulfur-carrier protein] => 2-[(2R,5Z)-2-Carboxy-4-methylthiazol-5(2H)-ylidene]ethyl phosphate. 1-Deoxy-D-xylulose 5-phosphate + Iminoglycine + Thiocarboxy-[sulfur-carrier protein] <=> 2-[(2R,5Z)-2-Carboxy-4-methylthiazol-5(2H)-ylidene]ethyl phosphate + Sulfur-carrier protein + 2 H2O (R10247, EC 2.8.1.10). Catalysed by thiazole synthase: HF329_25955.
Step 5: 2-[(2R,5Z)-2-Carboxy-4-methylthiazol-5(2H)-ylidene]ethyl phosphate => 2-(2-Carboxy-4-methylthiazol-5-yl)ethyl phosphate. Reaction R09977. No gene is listed for this step.
Step 6: New starting compound: Aminoimidazole ribotide => 4-Amino-2-methyl-5-(phosphooxymethyl)pyrimidine. Aminoimidazole ribotide + S-Adenosyl-L-methionine <=> 4-Amino-2-methyl-5-(phosphooxymethyl)pyrimidine + 5'-Deoxyadenosine + L-Methionine + Formate + CO (R03472, EC 4.1.99.17). Catalysed by phosphomethylpyrimidine synthase: thiC (HF329_25975).
Step 7: 4-Amino-2-methyl-5-(phosphooxymethyl)pyrimidine => 4-Amino-5-hydroxymethyl-2-methylpyrimidine diphosphate. ATP + 4-Amino-2-methyl-5-(phosphooxymethyl)pyrimidine <=> ADP + 4-Amino-5-hydroxymethyl-2-methylpyrimidine diphosphate (R04509, EC 2.7.4.7). Catalysed by hydroxymethylpyrimidine/phosphomethylpyrimidine kinase: HF329_25965.
Step 8: 4-Amino-5-hydroxymethyl-2-methylpyrimidine diphosphate + 2-(2-Carboxy-4-methylthiazol-5-yl)ethyl phosphate => Thiamin monophosphate. 4-Amino-5-hydroxymethyl-2-methylpyrimidine diphosphate + 2-(2-Carboxy-4-methylthiazol-5-yl)ethyl phosphate <=> Thiamin monophosphate + Diphosphate + CO2 (R10712, EC 2.5.1.3). Catalysed by thiamine-phosphate pyrophosphorylase: HF329_25960, HF329_25970.
Step 9: Thiamin monophosphate => Thiamin diphosphate. ATP + Thiamin monophosphate <=> ADP + Thiamin diphosphate (R00617, EC 2.7.4.16). Catalysed by thiamine-monophosphate kinase: thiL (HF329_23910).

Reaction sequence 2 (genes listed for only part of it):
Step 1: 5-(2-Hydroxyethyl)-4-methylthiazole => 4-Methyl-5-(2-phosphooxyethyl)thiazole. Reaction R04448. No gene is listed for this step.
Step 2: New starting compound: 4-Amino-5-hydroxymethyl-2-methylpyrimidine => 4-Amino-2-methyl-5-(phosphooxymethyl)pyrimidine. ATP + 4-Amino-5-hydroxymethyl-2-methylpyrimidine <=> ADP + 4-Amino-2-methyl-5-(phosphooxymethyl)pyrimidine (R03471, EC 2.7.1.49). Catalysed by hydroxymethylpyrimidine/phosphomethylpyrimidine kinase: HF329_25965.
Step 3: 4-Amino-2-methyl-5-(phosphooxymethyl)pyrimidine => 4-Amino-5-hydroxymethyl-2-methylpyrimidine diphosphate. Reaction R04509 (HF329_25965), as in step 7 of reaction sequence 1.
Step 4: 4-Amino-5-hydroxymethyl-2-methylpyrimidine diphosphate + 4-Methyl-5-(2-phosphooxyethyl)thiazole => Thiamin monophosphate. 4-Amino-5-hydroxymethyl-2-methylpyrimidine diphosphate + 4-Methyl-5-(2-phosphooxyethyl)thiazole <=> Diphosphate + Thiamin monophosphate (R03223, EC 2.5.1.3). Catalysed by thiamine-phosphate pyrophosphorylase: HF329_25960, HF329_25970.

Further reactions:
Thiamin monophosphate => Thiamine. Thiamin monophosphate + H2O <=> Thiamine + Orthophosphate (R02135, EC 3.1.3.1, 3.1.3.100). Catalysed by alkaline phosphatase: HF329_02385, HF329_14405, HF329_14885; ribosome biogenesis GTPase / thiamine phosphate phosphatase: rsgA (HF329_27025).
Thiamin diphosphate => Thiamin monophosphate. Thiamin diphosphate + H2O <=> Thiamin monophosphate + Orthophosphate (R00615, EC 3.6.1.-). Catalysed by ribosome biogenesis GTPase / thiamine phosphate phosphatase: rsgA.
Thiamin diphosphate => Thiamin triphosphate. Thiamin diphosphate + ADP <=> Thiamin triphosphate + AMP (R11319, EC 2.7.4.3). Catalysed by adenylate kinase: HF329_24880.
D-Glyceraldehyde 3-phosphate + Pyruvate => 1-Deoxy-D-xylulose 5-phosphate. Pyruvate + D-Glyceraldehyde 3-phosphate <=> 1-Deoxy-D-xylulose 5-phosphate + CO2 (R05636, EC 2.2.1.7). Catalysed by 1-deoxy-D-xylulose-5-phosphate synthase: HF329_13525, HF329_27345.
[Enzyme]-cysteine + L-Cysteine => [Enzyme]-S-sulfanylcysteine. [Enzyme]-cysteine + L-Cysteine <=> [Enzyme]-S-sulfanylcysteine + L-Alanine (R07460, EC 2.8.1.7). Catalysed by cysteine desulfurase: HF329_05465, HF329_19670, HF329_28050.

The pathway described above: Thiamine metabolism - Chitinophaga oryzae
KEGG pathway coy00730
Class: Metabolism > Metabolism of cofactors and vitamins
